Phenylalanine, tyrosine and tryptophan biosynthesis - Roseimaritima ulvae
KEGG pathway rul00400
Organism: Roseimaritima ulvae (Prokaryotes > Bacteria > Planctomycetota > Roseimaritima)
Derived from the reference map by orthology, which does not show that the pathway is active here.
Class: Metabolism > Amino acid metabolism

Shikimate pathway, phosphoenolpyruvate + erythrose-4P => chorismate (module M00022, complete in this genome):
1. Phosphoenolpyruvate + D-Erythrose 4-phosphate => 2-Dehydro-3-deoxy-D-arabino-heptonate 7-phosphate. Phosphoenolpyruvate + D-Erythrose 4-phosphate + H2O <=> 2-Dehydro-3-deoxy-D-arabino-heptonate 7-phosphate + Orthophosphate (R01826, EC 2.5.1.54). Catalysed by 3-deoxy-7-phosphoheptulonate synthase: aroF_1 (UC8_04790), aroF_2 (UC8_45940).
2. 2-Dehydro-3-deoxy-D-arabino-heptonate 7-phosphate => 3-Dehydroquinate. 2-Dehydro-3-deoxy-D-arabino-heptonate 7-phosphate <=> 3-Dehydroquinate + Orthophosphate (R03083, EC 4.2.3.4). Catalysed by 3-dehydroquinate synthase: aroB_1 (UC8_40630), aroB_2 (UC8_44650).
3. 3-Dehydroquinate <=> 3-Dehydroshikimate. 3-Dehydroquinate <=> 3-Dehydroshikimate + H2O (R03084, EC 4.2.1.10). Catalysed by 3-dehydroquinate dehydratase / shikimate dehydrogenase: aroE (UC8_17870).
4. 3-Dehydroshikimate <=> Shikimate. Shikimate + NADP+ <=> 3-Dehydroshikimate + NADPH + H+ (R02413, EC 1.1.1.25). Catalysed by 3-dehydroquinate dehydratase / shikimate dehydrogenase: aroE.
5. Shikimate => Shikimate 3-phosphate. ATP + Shikimate <=> ADP + Shikimate 3-phosphate (R02412, EC 2.7.1.71). Catalysed by shikimate kinase: aroL (UC8_13970).
6. Shikimate 3-phosphate <=> 5-O-(1-Carboxyvinyl)-3-phosphoshikimate. Phosphoenolpyruvate + Shikimate 3-phosphate <=> Orthophosphate + 5-O-(1-Carboxyvinyl)-3-phosphoshikimate (R03460, EC 2.5.1.19). Catalysed by 3-phosphoshikimate 1-carboxyvinyltransferase: aroA (UC8_43870).
7. 5-O-(1-Carboxyvinyl)-3-phosphoshikimate => Chorismate. 5-O-(1-Carboxyvinyl)-3-phosphoshikimate <=> Chorismate + Orthophosphate (R01714, EC 4.2.3.5). Catalysed by chorismate synthase: aroC (UC8_43990).

Tryptophan biosynthesis, chorismate => tryptophan (module M00023, complete in this genome):
1. Chorismate => Anthranilate. Chorismate + Ammonia <=> Anthranilate + Pyruvate + H2O (R00985, EC 4.1.3.27). Catalysed by anthranilate synthase component I: trpE (UC8_44270); anthranilate synthase component II: pabA_1 (UC8_36530), pabA_2 (UC8_44280). Alternatively: Chorismate + L-Glutamine <=> Anthranilate + Pyruvate + L-Glutamate (R00986, EC 4.1.3.27). Catalysed by anthranilate synthase component I: trpE; anthranilate synthase component II: pabA_1, pabA_2.
2. Anthranilate <=> N-(5-Phospho-D-ribosyl)anthranilate. N-(5-Phospho-D-ribosyl)anthranilate + Diphosphate <=> Anthranilate + 5-Phospho-alpha-D-ribose 1-diphosphate (R01073, EC 2.4.2.18). Catalysed by anthranilate phosphoribosyltransferase: trpD (UC8_33720).
3. N-(5-Phospho-D-ribosyl)anthranilate <=> 1-(2-Carboxyphenylamino)-1-deoxy-D-ribulose 5-phosphate (R03509, EC 5.3.1.24). Catalysed by phosphoribosylanthranilate isomerase: trpF (UC8_23800).
4. 1-(2-Carboxyphenylamino)-1-deoxy-D-ribulose 5-phosphate <=> Indoleglycerol phosphate. 1-(2-Carboxyphenylamino)-1-deoxy-D-ribulose 5-phosphate <=> Indoleglycerol phosphate + CO2 + H2O (R03508, EC 4.1.1.48). Catalysed by indole-3-glycerol phosphate synthase: trpC (UC8_17110).
5. Indoleglycerol phosphate <=> L-Tryptophan. L-Serine + Indoleglycerol phosphate <=> L-Tryptophan + D-Glyceraldehyde 3-phosphate + H2O (R02722, EC 4.2.1.20). Catalysed by tryptophan synthase alpha chain: trpA (UC8_42480); tryptophan synthase beta chain: trpB (UC8_48890).

Phenylalanine biosynthesis, chorismate => phenylpyruvate => phenylalanine (module M00024, partly present):
1. Chorismate <=> Prephenate (R01715, EC 5.4.99.5). Catalysed by chorismate mutase: aroH (UC8_14640); chorismate mutase / prephenate dehydratase: pheA (UC8_26910).
2. Prephenate => Phenylpyruvate. Prephenate <=> Phenylpyruvate + H2O + CO2 (R01373, EC 4.2.1.51). Catalysed by chorismate mutase / prephenate dehydratase: pheA.
3. Phenylpyruvate <=> L-Phenylalanine. L-Phenylalanine + 2-Oxoglutarate <=> Phenylpyruvate + L-Glutamate (R00694, EC 2.6.1.1, 2.6.1.9). Catalysed by aspartate aminotransferase: aspC_1 (UC8_08310); histidinol-phosphate aminotransferase: hisC (UC8_36670).

Further reactions:
- 3-(4-Hydroxyphenyl)pyruvate <=> L-Tyrosine. L-Tyrosine + 2-Oxoglutarate <=> 3-(4-Hydroxyphenyl)pyruvate + L-Glutamate (R00734, EC 2.6.1.1, 2.6.1.9). Catalysed by aspartate aminotransferase: aspC_1; histidinol-phosphate aminotransferase: hisC.
- L-Arogenate => L-Phenylalanine. L-Arogenate <=> L-Phenylalanine + H2O + CO2 (R00691, EC 4.2.1.51). Catalysed by chorismate mutase / prephenate dehydratase: pheA.
- Indoleglycerol phosphate <=> Indole. Indoleglycerol phosphate <=> Indole + D-Glyceraldehyde 3-phosphate (R02340, EC 4.2.1.20). Catalysed by tryptophan synthase alpha chain: trpA; tryptophan synthase beta chain: trpB.
- Indole => L-Tryptophan. L-Serine + Indole <=> L-Tryptophan + H2O (R00674, EC 4.2.1.20). Catalysed by tryptophan synthase alpha chain: trpA; tryptophan synthase beta chain: trpB.

Modules complete in this genome:
- Shikimate pathway, phosphoenolpyruvate + erythrose-4P => chorismate (M00022)
- Tryptophan biosynthesis, chorismate => tryptophan (M00023)
